Fatty acid oxidation in Streptococcus oralis subsp tigurinus 1366
Subsystem of AGORA2 Streptococcus oralis subsp tigurinus 1366, a genome-scale metabolic model of Streptococcus oralis subsp tigurinus 1366, version 2.01. It holds 8 reactions and 4 genes.

- Acetyl-CoA + Butanoyl-CoA <-> 3-Oxohexanoyl-CoA + CoA in the cytosol. acetyl-CoA C-acyltransferase (butanoyl-CoA) (r) (EC 2.3.1.16), encoded by H353_RS13215 or H353_RS13215.
- Acetyl-CoA + Hexanoyl-CoA (n-C6:0CoA) <-> 3-Oxooctanoyl-CoA + CoA in the cytosol. acetyl-CoA C-acyltransferase (hexanoyl-CoA) (r) (EC 2.3.1.16), encoded by H353_RS13215.
- Acetyl-CoA + Octanoyl-CoA (n-C8:0CoA) <-> 3-Oxodecanoyl-CoA + CoA in the cytosol. acetyl-CoA C-acyltransferase (octanoyl-CoA) (r) (EC 2.3.1.16), encoded by H353_RS13215.
- Acetyl-CoA + Decanoyl-CoA (n-C10:0CoA) <-> 3-Oxododecanoyl-CoA + CoA in the cytosol. acetyl-CoA C-acyltransferase (decanoyl-CoA) (r) (EC 2.3.1.16), encoded by H353_RS13215.
- Acetyl-CoA + Dodecanoyl-CoA (n-C12:0CoA) <-> 3-Oxotetradecanoyl-CoA + CoA in the cytosol. acetyl-CoA C-acyltransferase (dodecanoyl-CoA) (r) (EC 2.3.1.16), encoded by H353_RS13215.
- Acetyl-CoA + Tetradecanoyl-CoA (n-C14:0CoA) <-> 3-oxopalmitoyl-CoA(4-) + CoA in the cytosol. acetyl-CoA C-acyltransferase (tetradecanoyl-CoA) (r) (EC 2.3.1.16), encoded by H353_RS13215.
- acyl carrier protein + Acetyl-CoA <-> Acetyl-ACP + CoA in the cytosol. Acetyl Coenzyme A Acp Transacylase (EC 2.3.1.38), encoded by H353_RS11555 and H353_RS11580.
- acyl carrier protein + Malonyl-CoA <-> CoA + Malonyl-[acyl-carrier protein] in the cytosol. Malonyl Coenzyme A-Acp Transacylase (EC 2.3.1.85), encoded by H353_RS11565.

Genes: H353_RS13215, H353_RS11555, H353_RS11580, H353_RS11565